Organism: Frigoriflavimonas asaccharolytica. Proteins placed by automatic annotation (unreviewed entries).

Sub-pathway: N-formimidoyl-L-glutamate from L-histidine
Step 1 of 3: histidine ammonia-lyase (EC 4.3.1.3). Genes: HNQ03_000437 (A0A8J8G5D6)
  L-histidine = trans-urocanate + NH4(+) [RHEA:21232]
Step 2 of 3: urocanate hydratase (EC 4.2.1.49). Genes: HNQ03_000689 (A0A8J8K862)
  4-imidazolone-5-propanoate = trans-urocanate + H2O [RHEA:13101]

Pathway: L-histidine degradation into L-glutamate (amino-acid degradation) in Frigoriflavimonas asaccharolytica.
